A KEGG organism pathway
Organism: Ponticoccus alexandrii (Prokaryotes > Bacteria > Alphaproteobacteria > Ponticoccus)
Derived from the reference map by orthology, which does not show that the pathway is active here.

[Reaction sequence 1 (genes listed for only part of it)]
1. Palmitoyl-CoA => trans-Hexadec-2-enoyl-CoA. Palmitoyl-CoA + FAD <=> trans-Hexadec-2-enoyl-CoA + FADH2 (R01279, EC 1.3.8.7, 1.3.8.8). Catalysed by acyl-CoA dehydrogenase: GQA70_21495; long-chain-acyl-CoA dehydrogenase: GQA70_11760.
2. trans-Hexadec-2-enoyl-CoA <=> (S)-3-Hydroxyhexadecanoyl-CoA. (S)-3-Hydroxyhexadecanoyl-CoA <=> trans-Hexadec-2-enoyl-CoA + H2O (R04738, EC 4.2.1.17). Catalysed by 3-hydroxyacyl-CoA dehydrogenase / enoyl-CoA hydratase / 3-hydroxybutyryl-CoA epimerase: GQA70_11775.
3. (S)-3-Hydroxyhexadecanoyl-CoA <=> 3-Oxopalmitoyl-CoA. (S)-3-Hydroxyhexadecanoyl-CoA + NAD+ <=> 3-Oxopalmitoyl-CoA + NADH + H+ (R04737, EC 1.1.1.35). Catalysed by 3-hydroxyacyl-CoA dehydrogenase / enoyl-CoA hydratase / 3-hydroxybutyryl-CoA epimerase: GQA70_11775.
4. 3-Oxopalmitoyl-CoA <=> Tetradecanoyl-CoA + Acetyl-CoA. Reaction R03991. No gene is listed for this step.
5. Tetradecanoyl-CoA => trans-Tetradec-2-enoyl-CoA. Tetradecanoyl-CoA + FAD <=> trans-Tetradec-2-enoyl-CoA + FADH2 (R03990, EC 1.3.8.7, 1.3.8.8). Catalysed by acyl-CoA dehydrogenase: GQA70_21495; long-chain-acyl-CoA dehydrogenase: GQA70_11760.
6. trans-Tetradec-2-enoyl-CoA <=> (S)-3-Hydroxytetradecanoyl-CoA. (S)-3-Hydroxytetradecanoyl-CoA <=> trans-Tetradec-2-enoyl-CoA + H2O (R04740, EC 4.2.1.17). Catalysed by 3-hydroxyacyl-CoA dehydrogenase / enoyl-CoA hydratase / 3-hydroxybutyryl-CoA epimerase: GQA70_11775.
7. (S)-3-Hydroxytetradecanoyl-CoA <=> 3-Oxotetradecanoyl-CoA. (S)-3-Hydroxytetradecanoyl-CoA + NAD+ <=> 3-Oxotetradecanoyl-CoA + NADH (R04739, EC 1.1.1.35). Catalysed by 3-hydroxyacyl-CoA dehydrogenase / enoyl-CoA hydratase / 3-hydroxybutyryl-CoA epimerase: GQA70_11775.
8. 3-Oxotetradecanoyl-CoA <=> Lauroyl-CoA + Acetyl-CoA. Reaction R03858. No gene is listed for this step.
9. Lauroyl-CoA => 2-trans-Dodecenoyl-CoA. Lauroyl-CoA + FAD <=> 2-trans-Dodecenoyl-CoA + FADH2 (R03857, EC 1.3.8.7, 1.3.8.8). Catalysed by acyl-CoA dehydrogenase: GQA70_21495; long-chain-acyl-CoA dehydrogenase: GQA70_11760.
10. 2-trans-Dodecenoyl-CoA <=> (S)-3-Hydroxydodecanoyl-CoA. (S)-3-Hydroxydodecanoyl-CoA <=> 2-trans-Dodecenoyl-CoA + H2O (R04170, EC 4.2.1.17). Catalysed by 3-hydroxyacyl-CoA dehydrogenase / enoyl-CoA hydratase / 3-hydroxybutyryl-CoA epimerase: GQA70_11775.
11. (S)-3-Hydroxydodecanoyl-CoA <=> 3-Oxododecanoyl-CoA. (S)-3-Hydroxydodecanoyl-CoA + NAD+ <=> 3-Oxododecanoyl-CoA + NADH + H+ (R04741, EC 1.1.1.35). Catalysed by 3-hydroxyacyl-CoA dehydrogenase / enoyl-CoA hydratase / 3-hydroxybutyryl-CoA epimerase: GQA70_11775.
12. 3-Oxododecanoyl-CoA <=> Decanoyl-CoA + Acetyl-CoA. Reaction R04742. No gene is listed for this step.
13. Decanoyl-CoA => trans-Dec-2-enoyl-CoA. Decanoyl-CoA + FAD <=> trans-Dec-2-enoyl-CoA + FADH2 (R04754, EC 1.3.8.7, 1.3.8.8). Catalysed by acyl-CoA dehydrogenase: GQA70_21495; long-chain-acyl-CoA dehydrogenase: GQA70_11760.
14. trans-Dec-2-enoyl-CoA <=> (S)-Hydroxydecanoyl-CoA. (S)-Hydroxydecanoyl-CoA <=> trans-Dec-2-enoyl-CoA + H2O (R04744, EC 4.2.1.17). Catalysed by 3-hydroxyacyl-CoA dehydrogenase / enoyl-CoA hydratase / 3-hydroxybutyryl-CoA epimerase: GQA70_11775.
15. (S)-Hydroxydecanoyl-CoA <=> 3-Oxodecanoyl-CoA. Reaction R04743. No gene is listed for this step.
16. 3-Oxodecanoyl-CoA <=> Octanoyl-CoA + Acetyl-CoA. Reaction R03778. No gene is listed for this step.
17. Octanoyl-CoA => trans-Oct-2-enoyl-CoA. Octanoyl-CoA + FAD <=> trans-Oct-2-enoyl-CoA + FADH2 (R03777, EC 1.3.8.7, 1.3.8.8). Catalysed by acyl-CoA dehydrogenase: GQA70_21495; long-chain-acyl-CoA dehydrogenase: GQA70_11760.
18. trans-Oct-2-enoyl-CoA <=> (S)-3-Hydroxyoctanoyl-CoA. (S)-3-Hydroxyoctanoyl-CoA <=> trans-Oct-2-enoyl-CoA + H2O (R04746, EC 4.2.1.17). Catalysed by 3-hydroxyacyl-CoA dehydrogenase / enoyl-CoA hydratase / 3-hydroxybutyryl-CoA epimerase: GQA70_11775.
19. (S)-3-Hydroxyoctanoyl-CoA <=> 3-Oxooctanoyl-CoA. (S)-3-Hydroxyoctanoyl-CoA + NAD+ <=> 3-Oxooctanoyl-CoA + NADH + H+ (R04745, EC 1.1.1.35). Catalysed by 3-hydroxyacyl-CoA dehydrogenase / enoyl-CoA hydratase / 3-hydroxybutyryl-CoA epimerase: GQA70_11775.
20. 3-Oxooctanoyl-CoA <=> Hexanoyl-CoA + Acetyl-CoA. Reaction R04747. No gene is listed for this step.
21. Hexanoyl-CoA => trans-Hex-2-enoyl-CoA. Hexanoyl-CoA + FAD <=> trans-Hex-2-enoyl-CoA + FADH2 (R04751, EC 1.3.8.1, 1.3.8.7, 1.3.8.8). Catalysed by butyryl-CoA dehydrogenase: GQA70_06035; acyl-CoA dehydrogenase: GQA70_21495; long-chain-acyl-CoA dehydrogenase: GQA70_11760.
22. trans-Hex-2-enoyl-CoA <=> (S)-Hydroxyhexanoyl-CoA. (S)-Hydroxyhexanoyl-CoA <=> trans-Hex-2-enoyl-CoA + H2O (R04749, EC 4.2.1.17). Catalysed by 3-hydroxyacyl-CoA dehydrogenase / enoyl-CoA hydratase / 3-hydroxybutyryl-CoA epimerase: GQA70_11775.
23. (S)-Hydroxyhexanoyl-CoA <=> 3-Oxohexanoyl-CoA. (S)-Hydroxyhexanoyl-CoA + NAD+ <=> 3-Oxohexanoyl-CoA + NADH + H+ (R04748, EC 1.1.1.35). Catalysed by 3-hydroxyacyl-CoA dehydrogenase / enoyl-CoA hydratase / 3-hydroxybutyryl-CoA epimerase: GQA70_11775.
24. 3-Oxohexanoyl-CoA <=> Butanoyl-CoA + Acetyl-CoA. Acetyl-CoA + Butanoyl-CoA <=> CoA + 3-Oxohexanoyl-CoA (R01177, EC 2.3.1.9). Catalysed by acetyl-CoA C-acetyltransferase: GQA70_03265, GQA70_18770, GQA70_18985, GQA70_11770, GQA70_16355.
25. Butanoyl-CoA => Crotonoyl-CoA. Butanoyl-CoA + FAD <=> FADH2 + Crotonoyl-CoA (R01175, EC 1.3.8.1, 1.3.8.7). Catalysed by butyryl-CoA dehydrogenase: GQA70_06035; acyl-CoA dehydrogenase: GQA70_21495.
26. Crotonoyl-CoA <=> (S)-3-Hydroxybutanoyl-CoA. (S)-3-Hydroxybutanoyl-CoA <=> Crotonoyl-CoA + H2O (R03026, EC 4.2.1.17). Catalysed by 3-hydroxyacyl-CoA dehydrogenase / enoyl-CoA hydratase / 3-hydroxybutyryl-CoA epimerase: GQA70_11775.
27. (S)-3-Hydroxybutanoyl-CoA <=> Acetoacetyl-CoA. (S)-3-Hydroxybutanoyl-CoA + NAD+ <=> Acetoacetyl-CoA + NADH + H+ (R01975, EC 1.1.1.35). Catalysed by 3-hydroxyacyl-CoA dehydrogenase / enoyl-CoA hydratase / 3-hydroxybutyryl-CoA epimerase: GQA70_11775.
28. Acetoacetyl-CoA <=> Acetyl-CoA. 2 Acetyl-CoA <=> CoA + Acetoacetyl-CoA (R00238, EC 2.3.1.9). Catalysed by acetyl-CoA C-acetyltransferase: GQA70_03265, GQA70_18770, GQA70_18985, GQA70_11770, GQA70_16355.

[Further reactions]
Hexadecanoic acid <=> Palmitoyl-CoA. ATP + Hexadecanoic acid + CoA <=> AMP + Palmitoyl-CoA + Diphosphate (R01280, EC 6.2.1.3). Catalysed by long-chain-fatty-acid---CoA ligase: GQA70_03010.
(S)-3-Hydroxybutanoyl-CoA <=> (R)-3-Hydroxybutanoyl-CoA (R03276, EC 5.1.2.3). Catalysed by 3-hydroxyacyl-CoA dehydrogenase / enoyl-CoA hydratase / 3-hydroxybutyryl-CoA epimerase: GQA70_11775.
Glutaryl-CoA => Crotonoyl-CoA. Glutaryl-CoA + FAD <=> FADH2 + Crotonoyl-CoA + CO2 (R02487, EC 1.3.8.6). Catalysed by glutaryl-CoA dehydrogenase: GQA70_09650.
Primary alcohol <=> Aldehyde. Primary alcohol + NAD+ <=> Aldehyde + NADH + H+ (R00623, EC 1.1.1.1). Catalysed by alcohol dehydrogenase: GQA70_14635; S-(hydroxymethyl)glutathione dehydrogenase / alcohol dehydrogenase: GQA70_00430.
Aldehyde <=> Fatty acid. Aldehyde + NAD+ + H2O <=> Fatty acid + NADH + H+ (R00631, EC 1.2.1.3). Catalysed by aldehyde dehydrogenase (NAD+): GQA70_03285, GQA70_23510.
Fatty acid => omega-Hydroxy fatty acid. Fatty acid + Oxygen + 2 Reduced rubredoxin + 2 H+ <=> omega-Hydroxy fatty acid + 2 Oxidized rubredoxin + H2O (R01347, EC 1.14.15.3). Catalysed by alkane 1-monooxygenase: GQA70_03535, GQA70_13345.
Oxidized rubredoxin => Reduced rubredoxin. 2 Reduced rubredoxin + NAD+ + H+ <=> 2 Oxidized rubredoxin + NADH (R02000, EC 1.18.1.3). Catalysed by 3-phenylpropionate/trans-cinnamate dioxygenase ferredoxin reductase component: GQA70_03595.
Reduced rubredoxin + Alkane => Primary alcohol + Oxidized rubredoxin. Alkane + 2 Reduced rubredoxin + Oxygen + 2 H+ <=> 2 Oxidized rubredoxin + Primary alcohol + H2O (R02281, EC 1.14.15.3). Catalysed by alkane 1-monooxygenase: GQA70_03535, GQA70_13345.

This pathway is Fatty acid degradation - Ponticoccus alexandrii.
KEGG pathway palx00071
Class: Metabolism > Lipid metabolism

[Modules complete in this genome]
beta-Oxidation, acyl-CoA synthesis (M00086)
